Pathway: Arginine biosynthesis - Xanthomonas citri subsp. citri 306
KEGG pathway xac00220
Organism: Xanthomonas citri subsp. citri 306 (Prokaryotes > Bacteria > other Gammaproteobacteria > Xanthomonas)
Derived from the reference map by orthology, which does not show that the pathway is active here.
Class: Metabolism > Amino acid metabolism

Arginine biosynthesis, glutamate => acetylcitrulline => arginine (module M00845, complete in this genome):
(1) L-Glutamate => N-Acetyl-L-glutamate. Acetyl-CoA + L-Glutamate <=> CoA + N-Acetyl-L-glutamate (R00259, EC 2.3.1.1). Catalysed by bifunctional N-acetylglutamate synthase/kinase: argB (XAC2348).
(2) N-Acetyl-L-glutamate => N-Acetyl-L-glutamate 5-phosphate. ATP + N-Acetyl-L-glutamate <=> ADP + N-Acetyl-L-glutamate 5-phosphate (R02649, EC 2.7.2.8). Catalysed by bifunctional N-acetylglutamate synthase/kinase: argB.
(3) N-Acetyl-L-glutamate 5-phosphate => N-Acetyl-L-glutamate 5-semialdehyde. N-Acetyl-L-glutamate 5-semialdehyde + Orthophosphate + NADP+ <=> N-Acetyl-L-glutamate 5-phosphate + NADPH + H+ (R03443, EC 1.2.1.38). Catalysed by N-acetyl-gamma-glutamyl-phosphate reductase: argC (XAC2346).
(4) N-Acetyl-L-glutamate 5-semialdehyde => N-Acetylornithine. N-Acetylornithine + 2-Oxoglutarate <=> N-Acetyl-L-glutamate 5-semialdehyde + L-Glutamate (R02283, EC 2.6.1.11). Catalysed by acetylornithine/N-succinyldiaminopimelate aminotransferase: argD (XAC3429).
(5) N-Acetylornithine + Carbamoyl phosphate => N-Acetyl-L-citrulline. Carbamoyl phosphate + N-Acetylornithine <=> Orthophosphate + N-Acetyl-L-citrulline (R07245, EC 2.1.3.9). Catalysed by N-acetylornithine carbamoyltransferase: argF (XAC2352).
(6) N-Acetyl-L-citrulline => L-Citrulline. N-Acetyl-L-citrulline + H2O <=> Acetate + L-Citrulline (R09107, EC 3.5.1.16). Catalysed by acetylornithine deacetylase: argE (XAC2349).
(7) L-Citrulline + L-Aspartate => N-(L-Arginino)succinate. ATP + L-Citrulline + L-Aspartate <=> AMP + Diphosphate + N-(L-Arginino)succinate (R01954, EC 6.3.4.5). Catalysed by argininosuccinate synthase: argG (XAC2351).
(8) N-(L-Arginino)succinate => L-Arginine + Fumarate. N-(L-Arginino)succinate <=> Fumarate + L-Arginine (R01086, EC 4.3.2.1). Catalysed by argininosuccinate lyase: argH (XAC2345).

Ornithine-ammonia cycle (module M00978, partly present):
(1) Ammonia => L-Glutamine. ATP + L-Glutamate + Ammonia <=> ADP + Orthophosphate + L-Glutamine (R00253, EC 6.3.1.2). Catalysed by glutamine synthetase: glnA (XAC0204), glnA (XAC2478), glnA (XAC2480).
(2) L-Glutamine => Carbamoyl phosphate. 2 ATP + L-Glutamine + HCO3- + H2O <=> 2 ADP + Orthophosphate + L-Glutamate + Carbamoyl phosphate (R00575, EC 6.3.5.5). Catalysed by carbamoyl-phosphate synthase large subunit: carB (XAC1862); carbamoyl-phosphate synthase small subunit: carA (XAC1861).
(3) Carbamoyl phosphate => L-Citrulline. Reaction R01398. No gene is listed for this step.
(4) L-Citrulline => N-(L-Arginino)succinate. Reaction R01954 (argG), as in step 7 of module M00845.
(5) N-(L-Arginino)succinate => L-Arginine. Reaction R01086 (argH), as in step 8 of module M00845.
(6) L-Arginine => CO2 + Ammonia. Reaction R13308. No gene is listed for this step.

Further reactions:
  N-Acetylornithine => L-Ornithine. N-Acetylornithine + H2O <=> Acetate + L-Ornithine (R00669, EC 3.5.1.16). Catalysed by acetylornithine deacetylase: argE.
  L-Arginine => L-Ornithine + Urea. L-Arginine + H2O <=> L-Ornithine + Urea (R00551, EC 3.5.3.1). Catalysed by arginase: argI (XAC4009).
  L-Glutamate <=> Ammonia. L-Glutamate + NAD+ + H2O <=> 2-Oxoglutarate + Ammonia + NADH + H+ (R00243, EC 1.4.1.2). Catalysed by glutamate dehydrogenase: XAC2496.
  L-Glutamine => Ammonia. L-Glutamine + H2O <=> L-Glutamate + Ammonia (R00256, EC 6.3.5.5). Catalysed by carbamoyl-phosphate synthase large subunit: carB; carbamoyl-phosphate synthase small subunit: carA.
  Urea <=> Urea-1-carboxylate. ATP + Urea + HCO3- <=> ADP + Orthophosphate + Urea-1-carboxylate (R00774, EC 6.3.4.6). Catalysed by urea/guanidine carboxylase: uahA (XAC4326).
  Urea-1-carboxylate => CO2. Urea-1-carboxylate + H2O <=> 2 CO2 + 2 Ammonia (R00005, EC 3.5.1.54). Catalysed by allophanate hydrolase: uahA (XAC4327).
  2-Oxoglutarate => L-Glutamate. L-Alanine + 2-Oxoglutarate <=> Pyruvate + L-Glutamate (R00258, EC 2.6.1.2). Catalysed by alanine-synthesizing transaminase: aspC (XAC3494).

Compounds on the reference map, across all species:
CO2; Ammonia; L-Glutamate; 2-Oxoglutarate; L-Aspartate; L-Arginine; L-Glutamine; L-Ornithine; Urea; Fumarate; Carbamoyl phosphate; HCO3-; L-Citrulline; N-Acetylornithine; N-Acetyl-L-glutamate; Urea-1-carboxylate; N-Acetyl-L-glutamate 5-semialdehyde; N-(L-Arginino)succinate; N-Acetyl-L-glutamate 5-phosphate; N-Acetyl-L-citrulline; LysW-L-glutamate; LysW-L-glutamyl 5-phosphate; LysW-L-glutamate 5-semialdehyde; LysW-L-ornithine

Modules complete in this genome:
  Ornithine biosynthesis, glutamate => ornithine (M00028)
  Arginine biosynthesis, glutamate => acetylcitrulline => arginine (M00845)

Related pathways:
  Citrate cycle (TCA cycle); Pyrimidine metabolism; Alanine, aspartate and glutamate metabolism; Arginine and proline metabolism; D-Amino acid metabolism; Nitrogen metabolism
